Pathway: Riboflavin metabolism - Pseudomonas trivialis
KEGG pathway ptv00740
Organism: Pseudomonas trivialis (Prokaryotes > Bacteria > other Gammaproteobacteria > Pseudomonas)
The steps and any description are KEGG's general ones. This genome's genes are matched to them by orthology.
Class: Metabolism > Metabolism of cofactors and vitamins

Riboflavin biosynthesis, plants and bacteria, GTP => riboflavin/FMN/FAD (module M00125, partly present):
1) GTP => 2,5-Diamino-6-(5-phospho-D-ribosylamino)pyrimidin-4(3H)-one. GTP + 4 H2O <=> Formate + 2,5-Diamino-6-(5-phospho-D-ribosylamino)pyrimidin-4(3H)-one + 2 Orthophosphate (R00425, EC 3.5.4.25). Catalysed by GTP cyclohydrolase II: AA957_17740; 3,4-dihydroxy 2-butanone 4-phosphate synthase / GTP cyclohydrolase II: AA957_03320, AA957_17720.
2) 2,5-Diamino-6-(5-phospho-D-ribosylamino)pyrimidin-4(3H)-one => 5-Amino-6-(5'-phosphoribosylamino)uracil. Reaction R03459. No gene is listed for this step.
3) 5-Amino-6-(5'-phosphoribosylamino)uracil => 5-Amino-6-(5'-phospho-D-ribitylamino)uracil. Reaction R03458. No gene is listed for this step.
4) 5-Amino-6-(5'-phospho-D-ribitylamino)uracil => 5-Amino-6-(1-D-ribitylamino)uracil. 5-Amino-6-(5'-phospho-D-ribitylamino)uracil + H2O <=> 5-Amino-6-(1-D-ribitylamino)uracil + Orthophosphate (R07280, EC 3.1.3.104). Catalysed by FMN hydrolase / 5-amino-6-(5-phospho-D-ribitylamino)uracil phosphatase: AA957_15375.
5) New starting compound: D-Ribulose 5-phosphate => L-3,4-Dihydroxybutan-2-one 4-phosphate. D-Ribulose 5-phosphate <=> L-3,4-Dihydroxybutan-2-one 4-phosphate + Formate (R07281, EC 4.1.99.12). Catalysed by 3,4-dihydroxy 2-butanone 4-phosphate synthase / GTP cyclohydrolase II: AA957_03320, AA957_17720.
6) 5-Amino-6-(1-D-ribitylamino)uracil + L-3,4-Dihydroxybutan-2-one 4-phosphate => 6,7-Dimethyl-8-(D-ribityl)lumazine. 5-Amino-6-(1-D-ribitylamino)uracil + L-3,4-Dihydroxybutan-2-one 4-phosphate <=> 6,7-Dimethyl-8-(D-ribityl)lumazine + 2 H2O + Orthophosphate (R04457, EC 2.5.1.78). Catalysed by 6,7-dimethyl-8-ribityllumazine synthase: AA957_21080, ribH (AA957_17725).
7) 6,7-Dimethyl-8-(D-ribityl)lumazine => Riboflavin. 2 6,7-Dimethyl-8-(D-ribityl)lumazine <=> Riboflavin + 5-Amino-6-(1-D-ribitylamino)uracil (R00066, EC 2.5.1.9). Catalysed by riboflavin synthase: AA957_17715.
8) Riboflavin => FMN. ATP + Riboflavin <=> ADP + FMN (R00549, EC 2.7.1.26). Catalysed by riboflavin kinase / FMN adenylyltransferase: AA957_10180.
9) FMN => FAD. ATP + FMN <=> Diphosphate + FAD (R00161, EC 2.7.7.2). Catalysed by riboflavin kinase / FMN adenylyltransferase: AA957_10180.

Further reactions:
  FMN => Riboflavin. FMN + H2O <=> Riboflavin + Orthophosphate (R00548, EC 3.1.3.102). Catalysed by FMN hydrolase / 5-amino-6-(5-phospho-D-ribitylamino)uracil phosphatase: AA957_15375.
  FMN => Reduced FMN. Reduced FMN + NAD+ <=> FMN + NADH + H+ (R05705, EC 1.5.1.36). Catalysed by 4-hydroxyphenylacetate 3-hydroxylase, reductase component: AA957_24840.
  Reduced FMN => Dimethylbenzimidazole. Reduced FMN + Oxygen <=> Dimethylbenzimidazole + D-Erythrose 4-phosphate + H2O (R09083, EC 1.13.11.79). Catalysed by 5,6-dimethylbenzimidazole synthase: AA957_22380.
  Dimethylallyl phosphate + Reduced FMN => Prenylated FMNH2. Dimethylallyl phosphate + Reduced FMN <=> Prenylated FMNH2 + Orthophosphate (R11225, EC 2.5.1.129). Catalysed by flavin prenyltransferase: AA957_17925.
  FMN => Reduced FMN. Reduced FMN + NADP+ <=> FMN + NADPH + H+ (R05706, EC 1.5.1.38). Catalysed by FMN reductase: AA957_04615, AA957_15795.
  Riboflavin => Reduced riboflavin. Reduced riboflavin + NAD+ <=> Riboflavin + NADH + H+ (R09750, EC 1.5.1.36). Catalysed by 4-hydroxyphenylacetate 3-hydroxylase, reductase component: AA957_24840.
  FAD => FADH2. FADH2 + NAD+ <=> FAD + NADH + H+ (R09748, EC 1.5.1.36). Catalysed by 4-hydroxyphenylacetate 3-hydroxylase, reductase component: AA957_24840.
  Dimethylallyl diphosphate => Dimethylallyl phosphate. Dimethylallyl diphosphate + H2O <=> Dimethylallyl phosphate + Orthophosphate (R12896, EC 3.6.1.-). Catalysed by ADP-ribose diphosphatase: nudF (AA957_11595).
